Organism: Filibacter tadaridae. Proteins placed by automatic annotation (unreviewed entries).

Sub-pathway: (S)-tetrahydrodipicolinate from L-aspartate
Step 1 of 4: aspartate kinase (EC 2.7.2.4). Genes: yclM (FILTAD_00138, A0A3P5WAU6), lysC_2 (FILTAD_02870, A0A3P5XLW3)
  L-aspartate + ATP = 4-phospho-L-aspartate + ADP [RHEA:23776]
Step 2 of 4: aspartate-semialdehyde dehydrogenase (EC 1.2.1.11). Genes: asd (FILTAD_02255, A0A3P5X635)
  L-aspartate 4-semialdehyde + phosphate + NADP(+) = 4-phospho-L-aspartate + NADPH + H(+) [RHEA:24284]
Step 3 of 4: 4-hydroxy-tetrahydrodipicolinate synthase (EC 4.3.3.7). Genes: dapA_1 (FILTAD_02183, A0A3P5XE58), dapA_2 (FILTAD_02254, A0A3P5XFR3)
  L-aspartate 4-semialdehyde + pyruvate = (2S,4S)-4-hydroxy-2,3,4,5-tetrahydrodipicolinate + H2O + H(+) [RHEA:34171]
Step 4 of 4: 4-hydroxy-tetrahydrodipicolinate reductase (EC 1.17.1.8). Genes: dapB (FILTAD_02004, A0A3P5XKB5)
  (S)-2,3,4,5-tetrahydrodipicolinate + NAD(+) + H2O = (2S,4S)-4-hydroxy-2,3,4,5-tetrahydrodipicolinate + NADH + H(+) [RHEA:35323]
  (S)-2,3,4,5-tetrahydrodipicolinate + NADP(+) + H2O = (2S,4S)-4-hydroxy-2,3,4,5-tetrahydrodipicolinate + NADPH + H(+) [RHEA:35331]

Sub-pathway: DL-2,6-diaminopimelate from (S)-tetrahydrodipicolinate
Step 1 of 1: diaminopimelate dehydrogenase (EC 1.4.1.16). Genes: ddh (FILTAD_02891, A0A3P5XP93)
  meso-2,6-diaminopimelate + NADP(+) + H2O = (S)-2-amino-6-oxoheptanedioate + NH4(+) + NADPH + H(+) [RHEA:13561]

Sub-pathway: L-lysine from DL-2,6-diaminopimelate
Step 1 of 1: diaminopimelate decarboxylase (EC 4.1.1.20). Genes: lysA (FILTAD_02062, A0A3P5X221)
  meso-2,6-diaminopimelate + H(+) = L-lysine + CO2 [RHEA:15101]

Pathway: L-lysine biosynthesis via DAP pathway (amino-acid biosynthesis) in Filibacter tadaridae.
